Organism: Ziziphus jujuba
Source: PlantRegMap
Method: promoter motif matches that lie in conserved elements or pass the FunTFBS conservation filter

Targets with a functional binding site (FunTFBS) (18):
LOC107406957, LOC107410828, LOC107410922, LOC107411111, LOC107413799, LOC107417223, LOC107421599, LOC107422817, LOC107423074, LOC107424944, LOC107427085, LOC107427179, LOC107427994, LOC107429325, LOC107430656, LOC107432481, LOC107433075, LOC107433105

Targets with a motif in a conserved element (35):
TRNAM-CAU, LOC107434064, LOC107426706, LOC107422057, LOC107428359, LOC107417151, LOC107420982, LOC107435014, LOC107429319, LOC107415942, LOC107421313, LOC107418862, LOC107429912, LOC107433309, LOC107403997, LOC107411942, LOC107432415, LOC107429312, LOC107430168, LOC107434624, LOC107432484, LOC107426352, LOC107422540, LOC107420632, LOC107406111,
LOC107411020, TRNAI-UAU, LOC107420723, LOC107435328, LOC107424800, LOC107420624, LOC107426013, LOC107421859, LOC107404114, LOC107435004

Regulon: LOC107432960 targets
Product: protein REVEILLE 3
